Galactose metabolism in uncultured Gardnerella sp.
Subsystem of 293424.17 (emmamglass/bacterialvaginosis_interactions), a genome-scale metabolic model of uncultured Gardnerella sp.. It holds 5 reactions and 11 genes.
The model file names no subsystems; reactions are grouped by the subsystem or pathway that their identifiers have in BiGG, VMH, KEGG or MetaCyc, so a group may be only a fragment of its pathway.
Identifiers like alus:STSP2_02529 are KEGG genes, often of other species, which seem to stand in for this genome's matching genes.

reaction | equation | compartment | EC | gene rule | PMID
Lactose galactohydrolase | beta-Lactose + H2O <=> beta D-Galactose + ALPHA-D-GLUCOSE | cytosol | 3.2.1.108 | alus:STSP2_02529 or lrs:PX52LOC_03356 or bbp:BBPR_0482 or stv:V470_03170 | -
Sucrose Alpha-Glucohydrolase | Sucrose + H2O <=> D-Fructose + ALPHA-D-GLUCOSE | cytosol | 3.2.1.10, 3.2.1.20, 3.2.1.26 | gva:HMPREF0424_1332 or psn:Pedsa_0519 | -
UDPglucose:alpha-D-galactose-1-phosphate uridylyltransferase | UDP-glucose + D-Galactose 1-phosphate <=> UDP-galactose + Glucose-1-phosphate | cytosol | 2.7.7.12 | blo:BL1643 or gvh:HMPREF9231_0439 | -
UDP-D-galactopyranose furanomutase | UDP-galactose <=> UDP-D-galacto-1,4-furanose | cytosol | 5.4.99.9 | gva:HMPREF0424_1179 or agv:OJF2_40660 | -
4-epimerase | UDP-glucose <=> UDP-galactose | cytosol | 5.1.3.2 | gvg:HMPREF0421_21174 | -